# KEGG_PHOSPHORIBOSYLANTHRANILATE_ISOMERASE

Organism: Populus trichocarpa
Source: PlantGSEA

phosphoribosylanthranilate isomerase

Genes (2):
- Potri.008G069500
- Potri.012G145600
